RNA degradation - Planococcus shenhongbingii
KEGG pathway pshe03018
Organism: Planococcus shenhongbingii (Prokaryotes > Bacteria > Bacilli > Planococcus)
Derived from the reference map by orthology, which does not show that the pathway is active here.
Only part of this genome's gene assignments is listed here.
Class: Genetic Information Processing > Folding, sorting and degradation

The correct processing, quality control and turnover of cellular RNA molecules are critical to many aspects in the expression of genetic information. In eukaryotes, two major pathways of mRNA decay exist and both pathways are initiated by poly(A) shortening of the mRNA. In the 5' to 3' pathway, this is followed by decapping which then permits the 5' to 3' exonucleolytic degradation of transcripts. In the 3' to 5' pathway, the exosome, a large multisubunit complex, plays a key role. The exosome exists in archaeal cells, too. In bacteria, endoribonuclease E, a key enzyme involved in RNA decay and processing, organizes a protein complex called degradosome. RNase E or R interacts with the phosphate-dependent exoribonuclease polynucleotide phosphorylase, DEAD-box helicases, and additional factors in the RNA-degrading complex.

Genes:
- pfkA (QWY16_07245): 6-phosphofructokinase [K00850; EC 2.7.1.11]
- QWY16_00160: RNA degradosome polyphosphate kinase [K00937; EC 2.7.4.1]
- pnp (QWY16_12655): (GenBank) polyribonucleotide nucleotidyltransferase [K00962; EC 2.7.7.8]
- eno (QWY16_06150): (GenBank) phosphopyruvate hydratase [K01689; EC 4.2.1.11]
- rho (QWY16_15505): transcription termination factor Rho [K03628]
- QWY16_12155: ATP-dependent DNA helicase RecQ [K03654; EC 5.6.2.4]
- recQ (QWY16_17010): (GenBank) DNA helicase RecQ [K03654; EC 5.6.2.4]
- hfq (QWY16_12515): host factor-I protein [K03666]
- dnaK (QWY16_08215): molecular chaperone DnaK [K04043]
- groL (QWY16_02895): (GenBank) chaperonin GroEL [K04077; EC 5.6.1.7]
- QWY16_02685: DEAD\/DEAH box helicase [K05592; EC 5.6.2.7]
- QWY16_16970: DEAD\/DEAH box helicase [K05592; EC 5.6.2.7]
- rnr (QWY16_06165): (GenBank) ribonuclease R [K12573; EC 3.1.13.1]
- QWY16_13435: ribonuclease J [K12574; EC 3.1.-.-]
- rny (QWY16_12565): ribonucrease Y [K18682; EC 3.1.-.-]
